Ribosome - Prevotella fusca
KEGG pathway pfus03010
Organism: Prevotella fusca (Prokaryotes > Bacteria > Bacteroidota > Prevotella)
The steps and any description are KEGG's general ones. This genome's genes are matched to them by orthology.
Class: Genetic Information Processing > Translation

Genes:
* ADJ77_11365: 30S ribosomal protein S1 [K02945]
* ADJ77_01325: 30S ribosomal protein S2 [K02967]
* ADJ77_04800: 30S ribosomal protein S3 [K02982]
* ADJ77_04700: 30S ribosomal protein S4 [K02986]
* ADJ77_04745: 30S ribosomal protein S5 [K02988]
* ADJ77_08555: 30S ribosomal protein S6 [K02990]
* ADJ77_04845: 30S ribosomal protein S7 [K02992]
* ADJ77_04760: 30S ribosomal protein S8 [K02994]
* ADJ77_01330: 30S ribosomal protein S9 [K02996]
* ADJ77_04835: 30S ribosomal protein S10 [K02946]
* ADJ77_04705: 30S ribosomal protein S11 [K02948]
* ADJ77_04850: 30S ribosomal protein S12 [K02950]
* ADJ77_04710: 30S ribosomal protein S13 [K02952]
* ADJ77_04765: 30S ribosomal protein S14 [K02954]
* ADJ77_03880: 30S ribosomal protein S15 [K02956]
* rpsP (ADJ77_08280): 30S ribosomal protein S16 [K02959]
* ADJ77_04785: 30S ribosomal protein S17 [K02961]
* ADJ77_08560: 30S ribosomal protein S18 [K02963]
* ADJ77_04810: 30S ribosomal protein S19 [K02965]
* ADJ77_05385: 30S ribosomal protein S20 [K02968]
* ADJ77_04950: 30S ribosomal protein S21 [K02970]
* ADJ77_04890: 50S ribosomal protein L1 [K02863]
* rplB (ADJ77_04815): 50S ribosomal protein L2 [K02886]
* ADJ77_04830: 50S ribosomal protein L3 [K02906]
* ADJ77_04825: 50S ribosomal protein L4 [K02926]
* ADJ77_04770: 50S ribosomal protein L5 [K02931]
* ADJ77_04755: 50S ribosomal protein L6 [K02933]
* ADJ77_04880: 50S ribosomal protein L7/L12 [K02935]
* ADJ77_08565: 50S ribosomal protein L9 [K02939]
* ADJ77_04885: 50S ribosomal protein L10 [K02864]
* ADJ77_04895: 50S ribosomal protein L11 [K02867]
* ADJ77_01335: 50S ribosomal protein L13 [K02871]
* ADJ77_04780: 50S ribosomal protein L14 [K02874]
* ADJ77_04735: 50S ribosomal protein L15 [K02876]
* ADJ77_04795: 50S ribosomal protein L16 [K02878]
* ADJ77_04690: 50S ribosomal protein L17 [K02879]
* ADJ77_04750: 50S ribosomal protein L18 [K02881]
* ADJ77_04430: 50S ribosomal protein L19 [K02884]
* ADJ77_07520: 50S ribosomal protein L20 [K02887]
* ADJ77_02625: 50S ribosomal protein L21 [K02888]
* ADJ77_04805: 50S ribosomal protein L22 [K02890]
* ADJ77_04820: 50S ribosomal protein L23 [K02892]
* ADJ77_04775: 50S ribosomal protein L24 [K02895]
* ADJ77_01355: 50S ribosomal protein L25 [K02897]
* ADJ77_02620: 50S ribosomal protein L27 [K02899]
* ADJ77_09395: 50S ribosomal protein L28 [K02902]
* ADJ77_04790: 50S ribosomal protein L29 [K02904]
* ADJ77_04740: 50S ribosomal protein L30 [K02907]
* ADJ77_10860: 50S ribosomal protein L31 [K02909]
* ADJ77_00355: 50S ribosomal protein L32 [K02911]
* ADJ77_09390: 50S ribosomal protein L33 [K02913]
* ADJ77_00270: 50S ribosomal protein L34 [K02914]
* ADJ77_07515: 50S ribosomal protein L35 [K02916]
* ADJ77_04715: 50S ribosomal protein L36 [K02919]
* ADJ77_00320: 16S ribosomal RNA [K01977]
* ADJ77_12775: 16S ribosomal RNA [K01977]
* ADJ77_06825: 16S ribosomal RNA [K01977]
* ADJ77_05090: 16S ribosomal RNA [K01977]
* ADJ77_12790: 23S ribosomal RNA [K01980]
* ADJ77_06830: 23S ribosomal RNA [K01980]
* ADJ77_00335: 23S ribosomal RNA [K01980]
* ADJ77_05085: 23S ribosomal RNA [K01980]
* ADJ77_12490: 5S ribosomal RNA [K01985]
* ADJ77_12795: 5S ribosomal RNA [K01985]
* ADJ77_06835: 5S ribosomal RNA [K01985]
* ADJ77_00340: 5S ribosomal RNA [K01985]
* ADJ77_05080: 5S ribosomal RNA [K01985]
